# Fatty acid biosynthesis - Argentina anserina (silverweed cinquefoil)
KEGG pathway aans00061
Organism: Argentina anserina (silverweed cinquefoil) (Eukaryotes > Plants > Eudicots > Rose family)
The steps and any description are KEGG's general ones. This genome's genes are matched to them by orthology.
Only part of this genome's gene assignments is listed here.
Class: Metabolism > Lipid metabolism

Fatty acid biosynthesis, elongation (module M00083, complete in this genome)
(1) Acetyl-[acyl-carrier protein] + Malonyl-[acyl-carrier protein] => Acetoacetyl-[acp]. Acetyl-[acyl-carrier protein] + Malonyl-[acyl-carrier protein] <=> Acetoacetyl-[acp] + CO2 + Acyl-carrier protein (R04355, EC 2.3.1.179). Catalysed by 3-oxoacyl-[acyl-carrier-protein] synthase II: 126798797.
(2) Acetoacetyl-[acp] <=> (3R)-3-Hydroxybutanoyl-[acyl-carrier protein]. Reaction R04533.
(3) (3R)-3-Hydroxybutanoyl-[acyl-carrier protein] <=> But-2-enoyl-[acyl-carrier protein]. (3R)-3-Hydroxybutanoyl-[acyl-carrier protein] <=> But-2-enoyl-[acyl-carrier protein] + H2O (R04428, EC 4.2.1.59). Catalysed by 3-hydroxyacyl-[acyl-carrier-protein] dehydratase: 126795880.
(4) But-2-enoyl-[acyl-carrier protein] <=> Butyryl-[acp]. Reaction R04429 or R04430.
(5) Butyryl-[acp] + Malonyl-[acyl-carrier protein] => 3-Oxohexanoyl-[acp]. Butyryl-[acp] + Malonyl-[acyl-carrier protein] <=> 3-Oxohexanoyl-[acp] + CO2 + Acyl-carrier protein (R04952, EC 2.3.1.179). Catalysed by 3-oxoacyl-[acyl-carrier-protein] synthase II: 126798797.
(6) 3-Oxohexanoyl-[acp] <=> (3R)-3-Hydroxyhexanoyl-[acyl-carrier protein]. Reaction R04953.
(7) (3R)-3-Hydroxyhexanoyl-[acyl-carrier protein] <=> trans-Hex-2-enoyl-[acp]. (3R)-3-Hydroxyhexanoyl-[acyl-carrier protein] <=> trans-Hex-2-enoyl-[acp] + H2O (R04954, EC 4.2.1.59). Catalysed by 3-hydroxyacyl-[acyl-carrier-protein] dehydratase: 126795880.
(8) trans-Hex-2-enoyl-[acp] <=> Hexanoyl-[acp]. Reaction R04955 or R04956.
(9) Hexanoyl-[acp] + Malonyl-[acyl-carrier protein] => 3-Oxooctanoyl-[acp]. Hexanoyl-[acp] + Malonyl-[acyl-carrier protein] <=> 3-Oxooctanoyl-[acp] + CO2 + Acyl-carrier protein (R04957, EC 2.3.1.179). Catalysed by 3-oxoacyl-[acyl-carrier-protein] synthase II: 126798797.
(10) 3-Oxooctanoyl-[acp] <=> (3R)-3-Hydroxyoctanoyl-[acyl-carrier protein]. Reaction R04536.
(11) (3R)-3-Hydroxyoctanoyl-[acyl-carrier protein] <=> trans-Oct-2-enoyl-[acp]. (3R)-3-Hydroxyoctanoyl-[acyl-carrier protein] <=> trans-Oct-2-enoyl-[acp] + H2O (R04537, EC 4.2.1.59). Catalysed by 3-hydroxyacyl-[acyl-carrier-protein] dehydratase: 126795880.
(12) trans-Oct-2-enoyl-[acp] <=> Octanoyl-[acp]. Reaction R04958 or R04959.
(13) Octanoyl-[acp] + Malonyl-[acyl-carrier protein] => 3-Oxodecanoyl-[acp]. Octanoyl-[acp] + Malonyl-[acyl-carrier protein] <=> 3-Oxodecanoyl-[acp] + CO2 + Acyl-carrier protein (R04960, EC 2.3.1.179). Catalysed by 3-oxoacyl-[acyl-carrier-protein] synthase II: 126798797.
(14) 3-Oxodecanoyl-[acp] <=> (3R)-3-Hydroxydecanoyl-[acyl-carrier protein]. Reaction R04534.
(15) (3R)-3-Hydroxydecanoyl-[acyl-carrier protein] <=> trans-Dec-2-enoyl-[acp]. (3R)-3-Hydroxydecanoyl-[acyl-carrier protein] <=> trans-Dec-2-enoyl-[acp] + H2O (R04535, EC 4.2.1.59). Catalysed by 3-hydroxyacyl-[acyl-carrier-protein] dehydratase: 126795880.
(16) trans-Dec-2-enoyl-[acp] <=> Decanoyl-[acp]. Reaction R04961 or R04962.
(17) Decanoyl-[acp] + Malonyl-[acyl-carrier protein] => 3-Oxododecanoyl-[acp]. Decanoyl-[acp] + Malonyl-[acyl-carrier protein] <=> 3-Oxododecanoyl-[acp] + CO2 + Acyl-carrier protein (R04963, EC 2.3.1.179). Catalysed by 3-oxoacyl-[acyl-carrier-protein] synthase II: 126798797.
(18) 3-Oxododecanoyl-[acp] <=> (3R)-3-Hydroxydodecanoyl-[acyl-carrier protein]. Reaction R04964.
(19) (3R)-3-Hydroxydodecanoyl-[acyl-carrier protein] <=> trans-Dodec-2-enoyl-[acp]. (3R)-3-Hydroxydodecanoyl-[acyl-carrier protein] <=> trans-Dodec-2-enoyl-[acp] + H2O (R04965, EC 4.2.1.59). Catalysed by 3-hydroxyacyl-[acyl-carrier-protein] dehydratase: 126795880.
(20) trans-Dodec-2-enoyl-[acp] <=> Dodecanoyl-[acyl-carrier protein]. Reaction R04724 or R04725.
(21) Dodecanoyl-[acyl-carrier protein] + Malonyl-[acyl-carrier protein] => 3-Oxotetradecanoyl-[acp]. Dodecanoyl-[acyl-carrier protein] + Malonyl-[acyl-carrier protein] <=> 3-Oxotetradecanoyl-[acp] + CO2 + Acyl-carrier protein (R04726, EC 2.3.1.179). Catalysed by 3-oxoacyl-[acyl-carrier-protein] synthase II: 126798797.
(22) 3-Oxotetradecanoyl-[acp] <=> (3R)-3-Hydroxytetradecanoyl-[acyl-carrier protein]. Reaction R04566.
(23) (3R)-3-Hydroxytetradecanoyl-[acyl-carrier protein] <=> trans-Tetradec-2-enoyl-[acp]. (3R)-3-Hydroxytetradecanoyl-[acyl-carrier protein] <=> trans-Tetradec-2-enoyl-[acp] + H2O (R04568, EC 4.2.1.59). Catalysed by 3-hydroxyacyl-[acyl-carrier-protein] dehydratase: 126795880.
(24) trans-Tetradec-2-enoyl-[acp] <=> Tetradecanoyl-[acp]. Reaction R04966 or R04967.
(25) Tetradecanoyl-[acp] + Malonyl-[acyl-carrier protein] => 3-Oxohexadecanoyl-[acp]. Tetradecanoyl-[acp] + Malonyl-[acyl-carrier protein] <=> 3-Oxohexadecanoyl-[acp] + CO2 + Acyl-carrier protein (R04968, EC 2.3.1.179). Catalysed by 3-oxoacyl-[acyl-carrier-protein] synthase II: 126798797.
(26) 3-Oxohexadecanoyl-[acp] <=> (3R)-3-Hydroxypalmitoyl-[acyl-carrier protein]. Reaction R04543.
(27) (3R)-3-Hydroxypalmitoyl-[acyl-carrier protein] <=> trans-Hexadec-2-enoyl-[acp]. (3R)-3-Hydroxypalmitoyl-[acyl-carrier protein] <=> trans-Hexadec-2-enoyl-[acp] + H2O (R04544, EC 4.2.1.59). Catalysed by 3-hydroxyacyl-[acyl-carrier-protein] dehydratase: 126795880.
(28) trans-Hexadec-2-enoyl-[acp] <=> Hexadecanoyl-[acp]. Reaction R04969 or R04970.

Fatty acid biosynthesis, initiation (module M00082, complete in this genome)
(1) Acetyl-CoA <=> Malonyl-CoA. ATP + Acetyl-CoA + HCO3- <=> ADP + Orthophosphate + Malonyl-CoA (R00742, EC 6.4.1.2). Catalysed by acetyl-CoA carboxylase, biotin carboxylase subunit: 126790766; acetyl-CoA carboxylase carboxyl transferase subunit alpha: 126802380; acetyl-CoA carboxylase biotin carboxyl carrier protein: 126798436; acetyl-CoA carboxylase / biotin carboxylase 1: 126796384.
(2) Malonyl-CoA => Malonyl-[acyl-carrier protein]. Malonyl-CoA + Acyl-carrier protein <=> CoA + Malonyl-[acyl-carrier protein] (R01626, EC 2.3.1.39). Catalysed by [acyl-carrier-protein] S-malonyltransferase: 126785853.
(3) From the substrate of step 1: Acetyl-CoA => Acetyl-[acyl-carrier protein]. Reaction R01624.
(4) Acetyl-[acyl-carrier protein] + Malonyl-[acyl-carrier protein] => Acetoacetyl-[acp]. Reaction R04355 (126798797), as in step 1 of module M00083.
- Alternative to steps 3-4: Acetyl-CoA + Malonyl-[acyl-carrier protein] => Acetoacetyl-[acp]. Acetyl-CoA + Malonyl-[acyl-carrier protein] <=> Acetoacetyl-[acp] + CoA + CO2 (R10707, EC 2.3.1.180). Catalysed by 3-oxoacyl-[acyl-carrier-protein] synthase III: 126794055.

Further reactions
- Acyl-[acyl-carrier protein] + Malonyl-[acyl-carrier protein] => 3-Oxoacyl-[acyl-carrier protein]. Acyl-[acyl-carrier protein] + Malonyl-[acyl-carrier protein] <=> 3-Oxoacyl-[acyl-carrier protein] + CO2 + Acyl-carrier protein (R02768, EC 2.3.1.179). Catalysed by 3-oxoacyl-[acyl-carrier-protein] synthase II: 126798797.
- (3R)-3-Hydroxyacyl-[acyl-carrier protein] <=> trans-2,3-Dehydroacyl-[acyl-carrier protein]. (3R)-3-Hydroxyacyl-[acyl-carrier protein] <=> trans-2,3-Dehydroacyl-[acyl-carrier protein] + H2O (R10208, EC 4.2.1.59). Catalysed by 3-hydroxyacyl-[acyl-carrier-protein] dehydratase: 126795880.
- Hexadecanoyl-[acp] + Malonyl-[acyl-carrier protein] => 3-Oxostearoyl-[acp]. Hexadecanoyl-[acp] + Malonyl-[acyl-carrier protein] <=> 3-Oxostearoyl-[acp] + Acyl-carrier protein + CO2 (R07762, EC 2.3.1.179). Catalysed by 3-oxoacyl-[acyl-carrier-protein] synthase II: 126798797.
- (3R)-3-Hydroxyoctadecanoyl-[acyl-carrier protein] <=> (2E)-Octadecenoyl-[acp]. (3R)-3-Hydroxyoctadecanoyl-[acyl-carrier protein] <=> (2E)-Octadecenoyl-[acp] + H2O (R07764, EC 2.3.1.-, 4.2.1.-). Catalysed by 3-hydroxyacyl-[acyl-carrier-protein] dehydratase: 126795880.
- Oleoyl-[acyl-carrier protein] => (9Z)-Octadecenoic acid. Oleoyl-[acyl-carrier protein] + H2O <=> Acyl-carrier protein + (9Z)-Octadecenoic acid (R02814, EC 3.1.2.14). Catalysed by fatty acyl-ACP thioesterase A: 126783432.
- Octadecanoyl-[acyl-carrier protein] => Octadecanoic acid. Octadecanoyl-[acyl-carrier protein] + H2O <=> Acyl-carrier protein + Octadecanoic acid (R08163, EC 3.1.2.14). Catalysed by fatty acyl-ACP thioesterase A: 126783432.
- Hexadecenoyl-[acyl-carrier protein] => (9Z)-Hexadecenoic acid. Hexadecenoyl-[acyl-carrier protein] + H2O <=> Acyl-carrier protein + (9Z)-Hexadecenoic acid (R08162, EC 3.1.2.14). Catalysed by fatty acyl-ACP thioesterase A: 126783432.
- Malonate => Malonyl-CoA. ATP + Malonate + CoA <=> AMP + Diphosphate + Malonyl-CoA (R12300, EC 6.2.1.76, 6.2.1.-). Catalysed by malonyl-CoA/methylmalonyl-CoA synthetase: 126798475.
- Long-chain acyl-[acyl-carrier protein] => Long-chain fatty acid. Long-chain acyl-[acyl-carrier protein] + H2O <=> Acyl-carrier protein + Long-chain fatty acid (R12329, EC 3.1.2.14). Catalysed by fatty acyl-ACP thioesterase A: 126783432.

Modules complete in this genome
- Fatty acid biosynthesis, initiation (M00082)
- Fatty acid biosynthesis, elongation (M00083)
